# D-Amino acid metabolism - Halomicrobium sp. LC1Hm
KEGG pathway hall00470
Organism: Halomicrobium sp. LC1Hm (Prokaryotes > Archaea > Methanobacteriota > Halomicrobium)
Projected from a reference pathway through KEGG orthologs, so not all of it need apply to this organism.
Class: Metabolism > Metabolism of other amino acids

[Reactions]
D-Glutamine => D-Glutamate. D-Glutamine + H2O <=> D-Glutamate + Ammonia (R01579, EC 3.5.1.2). Catalysed by phosphoribosylformylglycinamidine synthase subunit PurQ / glutaminase: purQ (LC1Hm_0642).
D-Glutamate => N-Acetyl-D-glutamate. D-Glutamate + Acetyl-CoA <=> N-Acetyl-D-glutamate + CoA (R13096, EC 2.3.1.-). Catalysed by D-glutamate N-acetyltransferase: LC1Hm_0592.
N-Acetyl-D-glutamate <=> N-Acetyl-L-glutamate (R13097, EC 5.1.1.25). Catalysed by L-Ala-D/L-Glu epimerase / N-acetyl-D-glutamate racemase: rspA2 (LC1Hm_0593), rspA (LC1Hm_0042).
meso-2,6-Diaminoheptanedioate => L-Lysine. meso-2,6-Diaminoheptanedioate <=> L-Lysine + CO2 (R00451, EC 4.1.1.20). Catalysed by diaminopimelate decarboxylase: lysA (LC1Hm_2511).
